# Phytohormone action > abscisic acid > biosynthesis > xanthoxin oxidase (ABA2)

Organism: Solanum lycopersicum
Source: MapMan bin assignment (PLAZA 5.0)

Genes assigned to this bin (2):
- LOC101254297 ((+)-borneol dehydrogenase 2)
- Solyc04g071960.3

Identifier: 11.1.1.5
Parent bin: Phytohormone action > abscisic acid > biosynthesis
